One subsystem of Gut microbiome atlas model msp_1024, a genome-scale metabolic model of uncultured Selenomonadales bacterium RUG048 (metagenomic species pangenome msp_1024): 3 reactions.
The model file names no subsystems; reactions are grouped by the subsystem or pathway that their identifiers have in BiGG, VMH, KEGG or MetaCyc, so a group may be only a fragment of its pathway.

1. ATP:D-glucose 6-phosphotransferase, EC 2.7.1.1, 2.7.1.2
   ATP + D-Glucose => ADP + D-glucose-6-phosphate  (cytosol)

2. 1D-myo-Inositol 3-phosphate phosphahydrolase, EC 3.1.3.25
   H2O + Inositol 3-phosphate => Phosphate + H+ + L-Inositol  (cytosol)

3. dTDPglucose 4,6-hydro-lyase, EC 4.2.1.46
   dTDPglucose => H2O + dTDP-4-oxo-6-deoxy-D-glucose  (cytosol)

Subsystem: Streptomycin biosynthesis